Heme synthesis in Lelliottia amnigena
Subsystem of Lelliottia_amnigena_S32_bc32_testmultiplegenomes (TheMEMOLab/SalmonMicrobialGenomeAtlas_SMGA), a genome-scale metabolic model of Lelliottia amnigena. It holds 9 reactions and 12 genes.

1. Ferrochelatase, Cytosol
   Fe2+ + Protoporphyrin -> 2 H+ + Protoheme  (cytosol)
   Genes: (Lelliottia_amnigena_S32_bc32__testmultiplegenomes.RAST.CDS.735 or Lelliottia_amnigena_S32_bc32__testmultiplegenomes.RAST.CDS.734) or Lelliottia_amnigena_S32_bc32__testmultiplegenomes.RAST.CDS.1417

2. Heme O synthase, EC 2.5.1.-
   Farnesyl diphosphate + H2O + Protoheme -> Heme O + Diphosphate  (cytosol)
   Genes: Lelliottia_amnigena_S32_bc32__testmultiplegenomes.RAST.CDS.1495

3. glutamate-1-semialdehyde aminotransferase, EC 5.4.3.8
   L-Glutamate 1-semialdehyde <-> 5-Amino-4-oxopentanoate  (cytosol)
   Genes: Lelliottia_amnigena_S32_bc32__testmultiplegenomes.RAST.CDS.1690

4. Porphobilinogen Synthase, EC 4.2.1.24
   2 5-Amino-4-oxopentanoate -> 2 H2O + H+ + Porphobilinogen  (cytosol)
   Genes: Lelliottia_amnigena_S32_bc32__testmultiplegenomes.RAST.CDS.1563

5. Hydroxymethylbilane Synthase, EC 2.5.1.61, 4.3.1.8
   H2O + 4 Porphobilinogen -> Hydroxymethylbilane + 4 Ammonium  (cytosol)
   Genes: Lelliottia_amnigena_S32_bc32__testmultiplegenomes.RAST.CDS.2853

6. Uroporphyrinogen-Iii Synthase, EC 4.2.1.75
   Hydroxymethylbilane -> H2O + Uroporphyrinogen III  (cytosol)
   Genes: Lelliottia_amnigena_S32_bc32__testmultiplegenomes.RAST.CDS.2852 or Lelliottia_amnigena_S32_bc32__testmultiplegenomes.RAST.CDS.2851

7. Uroporphyrinogen Decarboxylase (Uroporphyrinogen Iii), EC 4.1.1.37
   4 H+ + Uroporphyrinogen III -> 4 CO2 + Coproporphyrinogen III  (cytosol)
   Genes: Lelliottia_amnigena_S32_bc32__testmultiplegenomes.RAST.CDS.2324 or Lelliottia_amnigena_S32_bc32__testmultiplegenomes.RAST.CDS.2323

8. Coproporphyrinogen Oxidase (O2 Required), EC 1.3.3.3
   Coproporphyrinogen III + 2 H+ + O2 -> 2 CO2 + 2 H2O + Protoporphyrinogen IX  (cytosol)
   Genes: Lelliottia_amnigena_S32_bc32__testmultiplegenomes.RAST.CDS.4349

9. uroporphyrinogen decarboxylase (uroporphyrinogen I)
   UroporphyrinogenI + 4 H+ -> 4 CO2 + Coproporphyrinogen I  (cytosol)
   Genes: Lelliottia_amnigena_S32_bc32__testmultiplegenomes.RAST.CDS.2323 or Lelliottia_amnigena_S32_bc32__testmultiplegenomes.RAST.CDS.2324